# Cell wall organisation > sporopollenin > biosynthesis > acyl-CoA synthetase (ACS5)

Organism: Schrenkiella parvula
Source: MapMan bin assignment (PLAZA 5.0)

Genes assigned to this bin (1):
- Sp2g01680

Identifier: 21.8.1.3
Parent bin: Cell wall organisation > sporopollenin > biosynthesis
